L-leucine biosynthesis in Candidatus Hydrogenisulfobacillus filiaventi

Class: Amino-acid biosynthesis. Proteins placed by automatic annotation (unreviewed entries).

Sub-pathway: L-leucine from 3-methyl-2-oxobutanoate
Step 1 of 4: 2-isopropylmalate synthase (EC 2.3.3.13). Genes: leuA (R50_0812, A0A6F8ZEM4)
  3-methyl-2-oxobutanoate + acetyl-CoA + H2O = (2S)-2-isopropylmalate + CoA + H(+) [RHEA:21524]
Step 2 of 4: 3-isopropylmalate dehydratase (EC 4.2.1.33). Genes: leuC (R50_1801, A0A6F8ZI23), leuD (R50_1800, A0A6F8ZIM6)
  (2R,3S)-3-isopropylmalate = (2S)-2-isopropylmalate [RHEA:32287]
Step 3 of 4: 3-isopropylmalate dehydrogenase (EC 1.1.1.85). Genes: leuB (R50_0813, A0A6F8ZFE8)
  (2R,3S)-3-isopropylmalate + NAD(+) = 4-methyl-2-oxopentanoate + CO2 + NADH [RHEA:32271]
Step 4 of 4: branched-chain-amino-acid transaminase (EC 2.6.1.42). Genes: ilvE (R50_0816, A0A6F8ZFT2)
  L-isoleucine + 2-oxoglutarate = (S)-3-methyl-2-oxopentanoate + L-glutamate [RHEA:24801]
  L-leucine + 2-oxoglutarate = 4-methyl-2-oxopentanoate + L-glutamate [RHEA:18321]
  L-valine + 2-oxoglutarate = 3-methyl-2-oxobutanoate + L-glutamate [RHEA:24813]
Step 4 of 4: branched-chain-amino-acid transaminase (EC 2.6.1.42). Genes: ilvE (R50_2305, A0A6F8ZIN8)
  L-isoleucine + 2-oxoglutarate = (S)-3-methyl-2-oxopentanoate + L-glutamate [RHEA:24801]
  L-valine + 2-oxoglutarate = 3-methyl-2-oxobutanoate + L-glutamate [RHEA:24813]
  L-leucine + 2-oxoglutarate = 4-methyl-2-oxopentanoate + L-glutamate [RHEA:18321]
